A KEGG organism pathway
Organism: Clavibacter californiensis (Prokaryotes > Bacteria > Actinomycetota > Clavibacter)
Derived from the reference map by orthology, which does not show that the pathway is active here.
Only part of this genome's gene assignments is listed here.

## Reactions
Links L-Aspartate 4-semialdehyde and L-2,4-Diaminobutanoate. L-Glutamate + L-Aspartate 4-semialdehyde <=> 2-Oxoglutarate + L-2,4-Diaminobutanoate (R06977, EC 2.6.1.76). Catalysed by diaminobutyrate-2-oxoglutarate transaminase: ectB (FGD68_01595).

The pathway described above: Biosynthesis of various siderophores - Clavibacter californiensis
KEGG pathway ccaf00975
Class: Metabolism > Biosynthesis of other secondary metabolites
